Threonine and Lysine Metabolism in Lactobacillus hamsteri DSM 5661 JCM 6256
Subsystem of EMBL GEMs Lactobacillus hamsteri DSM 5661 JCM 6256, a genome-scale metabolic model of Lactobacillus hamsteri DSM 5661 JCM 6256. It holds 7 reactions and 9 genes.
The model file names no subsystems; reactions are grouped by the subsystem or pathway that their identifiers have in BiGG, VMH, KEGG or MetaCyc, so a group may be only a fragment of its pathway.

- L-Aspartate 4-semialdehyde + NADP+ + Phosphate <=> 4-Phospho-L-aspartate + H+ + NADPH in the cytosol. Aspartate-semialdehyde dehydrogenase (EC 1.2.1.11), encoded by WP_025080606.1.
- L-Aspartate + ATP <=> 4-Phospho-L-aspartate + ADP in the cytosol. Aspartate kinase (EC 2.7.2.4), encoded by WP_025080599.1.
- L-Allo-threonine + NADP+ <=> L-2-Amino-3-oxobutanoate + H+ + NADPH in the cytosol. L-allo-threonine dehydrogenase (EC 1.1.1.381), encoded by WP_025081116.1 or WP_025081310.1.
- LL-2,6-Diaminoheptanedioate <=> Meso-2,6-Diaminoheptanedioate in the cytosol. Diaminopimelate epimerase (EC 5.1.1.7), encoded by WP_025080598.1.
- Meso-2,6-Diaminoheptanedioate + H+ => CO2 + L-Lysine in the cytosol. Diaminopimelate decarboxylase (EC 4.1.1.20), encoded by WP_025080600.1.
- L-Aspartate 4-semialdehyde + Pyruvate => 2,3-Dihydrodipicolinate + H+ + 2 H2O in the cytosol. Dihydrodipicolinate synthase, encoded by WP_025080579.1 or WP_025080603.1.
- 2,3-Dihydrodipicolinate + H+ + NADPH => NADP+ + 2,3,4,5-Tetrahydrodipicolinate in the cytosol. Dihydrodipicolinate reductase (NADPH) (EC 1.3.1.26), encoded by WP_025080604.1.

Genes: WP_025080606.1, WP_025080599.1, WP_025081116.1, WP_025081310.1, WP_025080600.1, WP_025080598.1, WP_025080604.1, WP_025080579.1, WP_025080603.1